22 > 7 > 5 > 1
Solanum tuberosum, MapMan bin assignment (Mercator4 v7, UniTato)

Identifier: 22.7.5.1
Parent bin: Vesicle trafficking > vesicle tethering > RAB5-RAB7-dependent pathway

Genes assigned to this bin (4):
Soltu.DM.02G004620, Soltu.DM.02G012380, Soltu.DM.02G020880, Soltu.DM.11G004290
